Carbohydrate-active enzymes of one genome, by CAZy family (locus or protein name [GenBank protein]).
Glycoside Hydrolases (GH) in 46 proteins; GlycosylTransferases (GT) in 43 proteins; Carbohydrate Esterases (CE) in 5 proteins; Carbohydrate-Binding Modules (CBM) in 9 proteins

GH1 (4): NCTC9008_04655 (Bglh_2) [VED04566.1]; NCTC9008_02350 (CelA) [VED02394.1]; NCTC9008_01054 (AscB) [VED01165.1]; NCTC9008_00844 (BglA) [VED00964.1]
GH2 (3): NCTC9008_02255 (UidA) [VED02304.1]; NCTC9008_00655 (EbgA) [VED00783.1]; NCTC9008_03592 (LacZ) [VED03581.1]
GH3 (2): NCTC9008_01642 (BglX) [VED01722.1]; NCTC9008_02716 (NagZ) [VED02742.1]
GH4 (3): NCTC9008_02132 (CelF) [VED02189.1]; NCTC9008_00021 (AglB) [VED00180.1]; NCTC9008_04236 (MelA) [VED04193.1]
GH8 (1): NCTC9008_00189 (YhjM) [VED00337.1]
GH13 (4): NCTC9008_04109 (TreC) [VED04072.1]; NCTC9008_00138 (MalS) [VED00294.1]; NCTC9008_02524 (GtfA) [VED02562.1]; NCTC9008_01935 (AmyA) [VED02000.1]
GH23 (4): NCTC9008_01178 (MltF) [VED01274.1]; NCTC9008_03961 (SlT) [VED03930.1]; NCTC9008_00784 (MltC) [VED00906.1]; NCTC9008_02655 (EmtA) [VED02682.1]
GH23+CBM50+CBM50 (1): NCTC9008_03739 (MltD) [VED03724.1]
GH24 (3): NCTC9008_03027 [VED03043.1]; NCTC9008_03163 [VED03177.1]; NCTC9008_02324 [VED02370.1]
GH25 (1): NCTC9008_01675 (YegX) [VED01753.1]
GH31 (1): NCTC9008_00048 (YicI) [VED00205.1]
GH37 (2): NCTC9008_00201 (TreF) [VED00349.1]; NCTC9008_02651 (TreA) [VED02678.1]
GH38 (1): NCTC9008_03235 (MngB) [VED03241.1]
GH63 (1): NCTC9008_00651 (YgjK) [VED00779.1]
GH65 (1): NCTC9008_02517 (KojP) [VED02555.1]
GH73 (1): NCTC9008_02742 (FlgJ) [VED02766.1]
GH77 (1): NCTC9008_00309 (MalQ) [VED00455.1]
GH102 (1): NCTC9008_00945 (MltA) [VED01059.1]
GH103 (1): NCTC9008_01069 (MltB) [VED01180.1]
GH104 (1): NCTC9008_01710 [VED01788.1]
GH186 (2): NCTC9008_02774 (MdoG) [VED02798.1]; NCTC9008_02458 (MdoD) [VED02501.1]
GHnc (3): NCTC9008_00139 (BaX) [VED00295.1]; NCTC9008_00898 (fragment) [VED01017.1]; NCTC9008_02726 (YceG) [VED02752.1]
GT2 (10): NCTC9008_00187 (BcsA) [VED00335.1]; NCTC9008_01777 (YibD) [VED01851.1]; NCTC9008_03577 (IcaA) [VED03566.1]; NCTC9008_01521 (YfbF) [VED01603.1]; NCTC9008_01781 (SpsA) [VED01855.1]; NCTC9008_00088 (Hyad_1) [VED00244.1]; NCTC9008_01757 (WcaA) [VED01831.1]; NCTC9008_02773 (ModH) [VED02797.1]; NCTC9008_01761 (WcaE) [VED01835.1]; NCTC9008_00081 (KfoC) [VED00237.1]
GT4 (6): NCTC9008_01793 [VED01867.1]; NCTC9008_00075 (RfaG) [VED00231.1]; NCTC9008_01792 (WbdB) [VED01866.1]; NCTC9008_01766 (WcaI) [VED01840.1]; NCTC9008_01780 (TagE) [VED01854.1]; NCTC9008_01772 (WcaL) [VED01846.1]
GT4+GT4+GT4 (1): NCTC9008_01791 (WbdA) [VED01865.1]
GT5 (1): NCTC9008_00293 (GlgA) [VED00439.1]
GT8 (3): NCTC9008_00077 (Rfaj_1) [VED00233.1]; NCTC9008_00080 (Rfaj_3) [VED00236.1]; NCTC9008_00078 (Rfaj_2) [VED00234.1]
GT9 (3): NCTC9008_00084 (RfaF) [VED00240.1]; NCTC9008_00074 (WaaQ) [VED00230.1]; NCTC9008_00083 (RfaC) [VED00239.1]
GT19 (1): NCTC9008_03771 (LpxB) [VED03749.1]
GT20 (1): NCTC9008_01965 (OtsA) [VED02027.1]
GT26 (1): NCTC9008_04583 (RffM) [VED04502.1]
GT28 (1): NCTC9008_03863 (MurG) [VED03838.1]
GT30 (1): NCTC9008_00072 (KdtA) [VED00229.1]
GT35 (2): NCTC9008_00308 (MalP) [VED00454.1]; NCTC9008_00294 (GlgP) [VED00440.1]
GT51 (4): NCTC9008_00329 (MrcA) [VED00475.1]; NCTC9008_01221 (PbpC) [VED01312.1]; NCTC9008_03805 (MrcB) [VED03782.1]; NCTC9008_00515 (MtgA) [VED00651.1]
GT56 (1): NCTC9008_04585 (RffT) [VED04504.1]
GT83 (1): NCTC9008_01518 (ArnT) [VED01600.1]
GT119 (2): NCTC9008_03325 (MrdB) [VED03323.1]; NCTC9008_03864 (FtsW) [VED03839.1]
GT120 (1): NCTC9008_04584 (WecF) [VED04503.1]
GT121 (1): NCTC9008_00082 (RfaL) [VED00238.1]
GT129 (1): NCTC9008_01778 [VED01852.1]
GTnc (1): NCTC9008_01759 (WcaC) [VED01833.1]
CE8 (1): NCTC9008_03194 (YbhC) [VED03207.1]
CE9 (2): NCTC9008_00591 (AgaA) [VED00721.1]; NCTC9008_03292 (NagA) [VED03298.1]
CE11 (1): NCTC9008_03857 (LpxC) [VED03832.1]
CEnc (1): NCTC9008_04051 (YjhS) [VED04016.1]
CBM5+CBM5+CBM5+CBM5+CBM5+GH18 (1): NCTC9008_00387 (ChiA) [VED00533.1]
CBM34+GH13 (1): NCTC9008_03537 (MalZ) [VED03526.1]
CBM48+GH13 (2): NCTC9008_00290 (GlgB) [VED00436.1]; NCTC9008_00291 (GlgX) [VED00437.1]
CBM50 (4): NCTC9008_01026 (NlpD) [VED01137.1]; NCTC9008_01106 (YgaU) [VED01210.1]; NCTC9008_02006 (Lytm_1) [VED02067.1]; NCTC9008_00880 (YgeR) [VED01000.1]

Together, these records describe Escherichia coli NCTC9008.